A KEGG organism pathway
Organism: Pseudomonas phytophila (Prokaryotes > Bacteria > other Gammaproteobacteria > Pseudomonas)
Projected from a reference pathway through KEGG orthologs, so not all of it need apply to this organism.

[Reactions]
  1-Hydroxymethylnaphthalene => 1-Naphthaldehyde. 1-Hydroxymethylnaphthalene + NAD+ <=> 1-Naphthaldehyde + NADH + H+ (R06917, EC 1.1.1.1). Catalysed by S-(hydroxymethyl)glutathione dehydrogenase / alcohol dehydrogenase: K3169_08110; alcohol dehydrogenase: yiaY (K3169_06215).
  (2-Naphthyl)methanol => 2-Naphthaldehyde. (2-Naphthyl)methanol + NAD+ <=> 2-Naphthaldehyde + NADH + H+ (R06927, EC 1.1.1.1). Catalysed by S-(hydroxymethyl)glutathione dehydrogenase / alcohol dehydrogenase: K3169_08110; alcohol dehydrogenase: yiaY.

This pathway is Naphthalene degradation - Pseudomonas phytophila.
KEGG pathway ppao00626
Class: Metabolism > Xenobiotics biodegradation and metabolism
